D-ribose degradation in Xenorhabdus stockiae

Class: Carbohydrate metabolism. Proteins placed by automatic annotation (unreviewed entries).

Sub-pathway: D-ribose 5-phosphate from beta-D-ribopyranose
Step 2 of 2: ribokinase (EC 2.7.1.15). Genes: rbsK (Xsto_01328, A0A2D0KRN7)
  D-ribose + ATP = D-ribose 5-phosphate + ADP + H(+) [RHEA:13697]
